One subsystem of EMBL GEMs Acinetobacter nectaris CIP 110549, a genome-scale metabolic model of Acinetobacter nectaris CIP 110549: 3 reactions and 1 gene.
The model file names no subsystems; reactions are grouped by the subsystem or pathway that their identifiers have in BiGG, VMH, KEGG or MetaCyc, so a group may be only a fragment of its pathway.

reaction | equation | compartment | EC | gene rule | PMID
Glycerate kinase | ATP + (R)-Glycerate => 3-Phospho-D-glycerate + ADP + H+ | cytosol | 2.7.1.31 | - | -
Glycolate dehydrogenase (NAD) | Glyoxylate + H+ + NADH => Glycolate + NAD+ | cytosol | 1.1.1.79 | WP_023272334.1 | -
Glycolate dehydrogenase (NADP) | Glyoxylate + H+ + NADPH => Glycolate + NADP+ | cytosol | 1.1.1.79 | WP_023272334.1 | -

Subsystem: Glyoxylate Metabolism